Glycine biosynthesis in Candidatus Thiodiazotropha endoloripes

Class: Amino-acid biosynthesis. Proteins placed by automatic annotation (unreviewed entries).

Sub-pathway: glycine from L-serine
Step 1 of 1: glycine hydroxymethyltransferase (EC 2.1.2.1). Genes: glyA (A3196_11190, A0A1E2UR99)
  (6R)-5,10-methylene-5,6,7,8-tetrahydrofolate + glycine + H2O = (6S)-5,6,7,8-tetrahydrofolate + L-serine [RHEA:15481]
